Glycine, serine and threonine metabolism in Blautia sp. CAG:52 & SG-772 & sp. 2789STDY5834917 (metagenomic species pangenome msp_0142)
Subsystem of Gut microbiome atlas model msp_0142, a genome-scale metabolic model of Blautia sp. CAG:52 & SG-772 & sp. 2789STDY5834917 (metagenomic species pangenome msp_0142). It holds 23 reactions.
The model file names no subsystems; reactions are grouped by the subsystem or pathway that their identifiers have in BiGG, VMH, KEGG or MetaCyc, so a group may be only a fragment of its pathway.

- ATP + L-Aspartate + H+ <-> ADP + 4-Phospho-L-aspartate in the cytosol. ATP:L-aspartate 4-phosphotransferase (EC 2.7.2.4), no gene assigned.
- NADP + Phosphate + L-Aspartate4-semialdehyde <-> NADPH + 4-Phospho-L-aspartate in the cytosol. L-Aspartate-4-semialdehyde:NADP+ oxidoreductase (phosphorylating) (EC 1.2.1.11), no gene assigned.
- H2O + phosphoserine -> Phosphate + L-Serine + H+ in the cytosol. L-O-Phosphoserine phosphohydrolase (EC 3.1.3.3), no gene assigned.
- L-Serine -> NH3 + Pyruvate in the cytosol. L-serine ammonia-lyase (EC 4.2.1.13, 4.3.1.15, 4.3.1.17, 4.3.1.19), no gene assigned.
- Pyruvate + L-Serine <-> L-Alanine + Hydroxypyruvate in the cytosol. L-Serine:pyruvate aminotransferase (EC 2.6.1.51), no gene assigned.
- Glyoxalate + L-Serine <-> Glycine + Hydroxypyruvate in the cytosol. L-Serine:glyoxylate aminotransferase (EC 2.6.1.45), no gene assigned.
- 2-Oxoglutarate + Glycine <-> L-Glutamate + Glyoxalate in the cytosol. Glycine:2-oxoglutarate aminotransferase (EC 2.6.1.4), no gene assigned.
- 2-Oxoglutarate + phosphoserine <-> L-Glutamate + 3-Phosphonooxypyruvate in the cytosol. 3-Phosphoserine:2-oxoglutarate aminotransferase (EC 2.6.1.52), no gene assigned.
- L-Glutamate + L-Aspartate4-semialdehyde <-> 2-Oxoglutarate + L-2,4-Diaminobutyrate in the cytosol. L-2,4-diaminobutyrate:2-oxoglutarate 4-aminotransferase (EC 2.6.1.76), no gene assigned.
- H+ + L-2,4-Diaminobutyrate -> CO2 + 1,3-Propanediamine in the cytosol. L-2,4-diaminobutanoate carboxy-lyase (EC 4.1.1.86), no gene assigned.
- NADH + H+ + 3-Phosphonooxypyruvate -> NAD + 3-Phosphoglycerate in the cytosol. 3-Phospho-D-glycerate:NAD+ 2-oxidoreductase (EC 1.1.1.95), no gene assigned.
- Glycine + Acetaldehyde -> L-Threonine in the cytosol. L-Threonine acetaldehyde-lyase (EC 4.1.2.5), no gene assigned.
- L-Threonine -> NH3 + 2-Oxobutyrate in the cytosol. L-threonine ammonia-lyase (EC 4.3.1.19), no gene assigned.
- H2O + Cystathionine <-> NH3 + L-Cysteine + 2-Oxobutyrate in the cytosol. L-Cystathionine Lysteine-lyase (deaminating) (EC 4.4.1.1), no gene assigned.
- Glycine + H+ + Lipoylprotein -> CO2 + S-Aminomethyldihydrolipoylprotein in the cytosol. glycine:lipoylprotein oxidoreductase (decarboxylating and (EC 1.4.4.2), no gene assigned.
- NADH + H+ + Hydroxypyruvate -> NAD + Glycerate in the cytosol. D-Glycerate:NADP+ 2-oxidoreductase (EC 1.1.1.26, 1.1.1.29, 1.1.1.81), no gene assigned.
- NADPH + H+ + Hydroxypyruvate -> NADP + Glycerate in the cytosol. D-Glycerate:NADP+ 2-oxidoreductase (EC 1.1.1.79, 1.1.1.81), no gene assigned.
- L-Serine + Indoleglycerol phosphate -> H2O + L-Tryptophan + Glyceraldehyde3-phosphate in the cytosol. L-Serine hydro-lyase (adding indoleglycerol-phosphate) (EC 4.2.1.20), no gene assigned.
- L-Serine + CDP-diacylglycerol -> CMP + H+ + ps_BS in the cytosol. CDPdiacylglycerol:L-serine 3-O-phosphatidyltransferase (EC 2.7.8.8), no gene assigned.
- H2O + O2 + Sarcosine -> H2O2 + Glycine + Formaldehyde in the cytosol. Sarcosine:oxygen oxidoreductase (demethylating) (EC 1.5.3.1), no gene assigned.
- ATP + L-Homoserine -> ADP + O-Phospho-L-homoserine in the cytosol. ATP:L-homoserine O-phosphotransferase (EC 2.7.1.39), no gene assigned.
- H2O + O-Phospho-L-homoserine -> Phosphate + H+ + L-Threonine in the cytosol. O-Phospho-L-homoserine phospho-lyase (adding water) (EC 4.2.3.1, 4.2.99.2), no gene assigned.
- L-Allothreonine -> Glycine + Acetaldehyde in the cytosol. L-Allothreonine acetaldehyde-lyase (EC 4.1.2.5), no gene assigned.